Polypeptide chain elongation in Gillisia mitskevichiae

Class: Protein biosynthesis. Proteins placed by automatic annotation (unreviewed entries).

Other members. Genes: efp (BC962_1224, A0A495PW59)
